# Leishmaniasis - Mirounga leonina (Southern elephant seal)
KEGG pathway mlx05140
Organism: Mirounga leonina (Southern elephant seal) (Eukaryotes > Animals > Mammals > Carnivora)
Projected from a reference pathway through KEGG orthologs, so not all of it need apply to this organism.
Class: Human Diseases > Infectious disease: parasitic

[Interactions and regulation (reference wiring, genes placed by orthology)]
- TLR4/TLR2/118022538 [TLR2] activates MYD88.
- TLR4/TLR2/118022538 [TLR2] indirectly activates NOS2.
- MYD88 activates IRAK1/IRAK4.
- IRAK1/IRAK4 activates TRAF6.
- TRAF6 activates the complex of TAB1/TAB2 + MAP3K7.
- The complex of TAB1/TAB2 + MAP3K7 indirectly phosphorylates NFKBIB/118002835 [NFKBIA]/118002880 [NFKBIA].
- NFKBIB/118002835 [NFKBIA]/118002880 [NFKBIA] dissociates from NFKB1/RELA.
- NFKB1/RELA induces expression of IL1A, IL1B, IL12A/IL12B and TNF.
- NOS2 activates Nitric oxide.
- IL4 indirectly inhibits NOS2.
- IL10 indirectly inhibits NOS2.
- C3 binds CR1L.
- CR1L indirectly activates PTGS2.
- PTGS2 activates Prostaglandin E2.
- C3 binds ITGAM/ITGB2.
- ITGAM/ITGB2 indirectly activates PTGS2.
- TGFB1/TGFB2/TGFB3 indirectly inhibits NOS2.
- FCGR3A indirectly activates MAPK11 group (MAPK11, MAPK12, MAPK13, MAPK14) and PTGS2.
- MAPK11 group induces expression of NOS2 and IL12A/IL12B.
- EEF1A1 group (EEF1A1, EEF1A2, 118001547 [EEF1A], 118019890 [EEF1A]) activates PTPN6.
- PTPN6 inhibits MAPK3/MAPK1 and JAK1/JAK2 by dephosphorylation.
- MAPK3/MAPK1 activates ELK1 and JUN by phosphorylation.
- ELK1 induces expression of FOS.
- JAK1/JAK2 activates STAT1 by phosphorylation.
- STAT1 induces expression of NOS2, IL12A/IL12B and 118000598 [MHC2] group (118000598 [MHC2], 118000703 [MHC2], 118000882 [MHC2], 118001122 [MHC2], 118001151 [MHC2], 118001168 [MHC2], 118001169 [MHC2], 118001171 [MHC2], 118001172 [MHC2]).
- N-Acylsphingosine inhibits PRKCB.
- N-Acylsphingosine indirectly inhibits MAPK3/MAPK1.
- PRKCB activates the complex of NCF2 + NCF4 + NCF1.
- PRKCB activates MAPK3/MAPK1 by phosphorylation.
- The complex of NCF2 + NCF4 + NCF1 dissociates from the complex of CYBB + 118023475 [CYBA].
- IFNG binds the complex of IFNGR1 + IFNGR2.
- The complex of IFNGR1 + IFNGR2 binds JAK1/JAK2.
- The complex of IFNGR1 + IFNGR2 indirectly induces expression of MARCKSL1.

[Genes]
- NFKB1 (118027047): nuclear factor NF-kappa-B p105 subunit isoform X1 [K02580]
- NFKBIB (118022683): NF-kappa-B inhibitor beta [K02581]
- TNF (118027255): tumor necrosis factor [K03156]
- TRAF6 (118015773): TNF receptor-associated factor 6 isoform X1 [K03175; EC 2.3.2.27]
- EEF1A1 (118001505): elongation factor 1-alpha 1 [K03231]
- 118001547: elongation factor 1-alpha 1-like [K03231]
- 118019890: elongation factor 1-alpha, somatic form-like [K03231]
- EEF1A2 (118024048): elongation factor 1-alpha 2 [K03231]
- C3 (118004908): complement C3 [K03990]
- CR1L (118014262): complement component receptor 1-like protein [K04011]
- MAPK3 (117999637): mitogen-activated protein kinase 3 isoform X1 [K04371; EC 2.7.11.24]
- MAPK1 (117999826): mitogen-activated protein kinase 1 isoform X1 [K04371; EC 2.7.11.24]
- ELK1 (118009849): ETS domain-containing protein Elk-1 isoform X1 [K04375]
- FOS (118002212): proto-oncogene c-Fos [K04379]
- IL1A (118007866): interleukin-1 alpha isoform X1 [K04383]
- TAB1 (117998660): TGF-beta-activated kinase 1 and MAP3K7-binding protein 1 [K04403]
- TAB2 (118001048): TGF-beta-activated kinase 1 and MAP3K7-binding protein 2 [K04404]
- MAP3K7 (118001330): mitogen-activated protein kinase kinase kinase 7 isoform X1 [K04427; EC 2.7.11.25]
- MAPK11 (117997742): mitogen-activated protein kinase 11 isoform X1 [K04441; EC 2.7.11.24]
- MAPK12 (117997743): mitogen-activated protein kinase 12 [K04441; EC 2.7.11.24]
- MAPK13 (118001095): mitogen-activated protein kinase 13 [K04441; EC 2.7.11.24]
- MAPK14 (118001265): mitogen-activated protein kinase 14 isoform X1 [K04441; EC 2.7.11.24]
- JAK2 (118026348): tyrosine-protein kinase JAK2 isoform X1 [K04447; EC 2.7.10.2]
- JUN (118019356): transcription factor AP-1 [K04448]
- IL1B (118007867): interleukin-1 beta [K04519]
- IFNG (118008418): interferon gamma [K04687]
- MYD88 (118001922): myeloid differentiation primary response protein MyD88 isoform X1 [K04729]
- IRAK1 (118014698): interleukin-1 receptor-associated kinase 1 isoform X1 [K04730; EC 2.7.11.1]
- IRAK4 (118008943): interleukin-1 receptor-associated kinase 4 isoform X1 [K04733; EC 2.7.11.1]
- 118002835: NF-kappa-B inhibitor alpha [K04734]
- 118002880: NF-kappa-B inhibitor alpha [K04734]
- RELA (118016059): transcription factor p65 [K04735]
- IFNGR1 (118000839): LOW QUALITY PROTEIN: interferon gamma receptor 1 [K05132]
- IFNGR2 (118018832): interferon gamma receptor 2 [K05133]
- IL12A (118005789): interleukin-12 subunit alpha [K05406]
- IL12B (118016150): interleukin-12 subunit beta [K05425]
- IL4 (118017175): interleukin-4 [K05430]
- IL10 (118014251): interleukin-10 [K05443]
- PTPN6 (118025717): tyrosine-protein phosphatase non-receptor type 6 [K05697; EC 3.1.3.48]
- ITGB1 (118026614): integrin beta-1 isoform X1 [K05719]
- ITGAM (117999558): integrin alpha-M isoform X1 [K06461]
- FCGR3A (118014023): low affinity immunoglobulin gamma Fc region receptor III-A isoform X1 [K06463]
- ITGB2 (118026948): integrin beta-2 isoform X1 [K06464]
- ITGA4 (118012261): integrin alpha-4 [K06483]
- 118000598: MHC class II antigen [K06752]
- 118000703: MHC class II antigen [K06752]
- 118000882: MHC class II antigen [K06752]
- 118001122: MHC class II antigen [K06752]
- 118001151: MHC class II antigen [K06752]
- 118001168: MHC class II antigen [K06752]
- 118001169: MHC class II antigen [K06752]
- 118001171: MHC class II antigen [K06752]
- 118001172: MHC class II antigen [K06752]
- 118023475: cytochrome b-245 light chain isoform X1 [K08009]
- NCF2 (118014374): neutrophil cytosol factor 2 isoform X1 [K08010]
- NCF1 (117999511): neutrophil cytosol factor 1 [K08011]
- NCF4 (117998727): neutrophil cytosol factor 4 isoform X1 [K08012]
- TLR2 (118022230): toll-like receptor 2 [K10159]
- 118022538: LOW QUALITY PROTEIN: toll-like receptor 2 [K10159]
- TLR4 (118017761): toll-like receptor 4 isoform X1 [K10160]
- JAK1 (118019316): tyrosine-protein kinase JAK1 [K11217; EC 2.7.10.2]
- STAT1 (118012204): signal transducer and activator of transcription 1-alpha/beta [K11220]
- PTGS2 (118013715): prostaglandin G/H synthase 2 [K11987; EC 1.14.99.1]
- NOS2 (118025303): nitric oxide synthase, inducible [K13241; EC 1.14.13.39]
- TGFB1 (118022632): transforming growth factor beta-1 proprotein isoform X1 [K13375]
- TGFB2 (118014087): transforming growth factor beta-2 proprotein isoform X1 [K13376]
- TGFB3 (118002625): transforming growth factor beta-3 proprotein [K13377]
- MARCKSL1 (118019747): MARCKS-related protein [K13536]
- PRKCB (117999123): protein kinase C beta type isoform X1 [K19662; EC 2.7.11.13]
- CYBB (118009146): cytochrome b-245 heavy chain [K21421; EC 1.-.-.-]
